Organism: Zostera marina
Source: MapMan bin assignment (PLAZA 5.0)

Genes assigned to this bin (4):
Zosma01g26440 Zosma03g10680 Zosma03g21880 Zosma05g27830

MapMan bin: Protein modification > phosphorylation > CAMK protein kinase superfamily > protein kinase (CDPK)
Identifier: 18.4.5.4
Parent bin: Protein modification > phosphorylation > CAMK protein kinase superfamily
